MapMan bin: Chromatin organisation > histone chaperone activities > histone chaperone (ASF1)
Species: Triticum dicoccoides
Database: MapMan bin assignment (PLAZA 5.0)
Identifier: 12.2.4
Parent bin: Chromatin organisation > histone chaperone activities

Genes assigned to this bin (6):
TRIDC1AG055880, TRIDC1BG034440, TRIDC1BG064340, TRIDC3AG039540, TRIDC3BG044690, TRIDC7BG040340
